Organism: Saccharum spontaneum
Source: WildsugarcaneCyc enzyme list, placed on PMN pathways by enzyme name (computationally predicted pathway/genome database)

Reaction steps:
1. (3S)-2,3-epoxy-2,3-dihydrosqualene => β-amyrin (EC 5.4.99.39)
   enzyme: beta-amyrin synthase, encoded by SSPON.02G0029540-2D, SSPON.01G0022550-1A, SSPON.02G0029560-1A, SSPON.05G0039470-1D, SSPON.06G0008660-1A, SSPON.06G0008680-1A, SSPON.02G0018200-1P, SSPON.08G0017810-1B, SSPON.08G0017810-2C, SSPON.08G0024980-1C, SSPON.02G0018200-2C
2. (3S)-2,3-epoxy-2,3-dihydrosqualene => cycloartenol (EC 5.4.99.8)
   enzyme: cycloartenol synthase, encoded by SSPON.04G0029750-2C, SSPON.04G0018570-3D, SSPON.06G0009000-1A, SSPON.06G0008910-2D, SSPON.04G0018560-1A, SSPON.04G0018570-1A, SSPON.04G0018570-2B, SSPON.04G0029750-1B

Genes (19): SSPON.02G0029540-2D, SSPON.01G0022550-1A, SSPON.02G0029560-1A, SSPON.05G0039470-1D, SSPON.06G0008660-1A, SSPON.06G0008680-1A, SSPON.02G0018200-1P, SSPON.08G0017810-1B, SSPON.08G0017810-2C, SSPON.08G0024980-1C, SSPON.02G0018200-2C, SSPON.04G0029750-2C, SSPON.04G0018570-3D, SSPON.06G0009000-1A, SSPON.06G0008910-2D, SSPON.04G0018560-1A, SSPON.04G0018570-1A, SSPON.04G0018570-2B, SSPON.04G0029750-1B

The pathway described above is: avenacin biosynthesis, initial reactions

Identifier: PWY-6115
Pathway class: Triterpenoid Biosynthesis
Linked pathways: cycloartenol -> phytosterol biosynthesis (plants); (3S)-2,3-epoxy-2,3-dihydrosqualene -> epoxysqualene biosynthesis
Evidence in the reference record: computational

Summary (from the reference record of this pathway):
avenacin is a antifungal saponins in which the aglycones are β-amyrin-derived pentacyclic triterpenoids esterified with either N-methylanthranilic acid or benzoic acid, and the sugar unit is a branched trisaccharide. They are found exclusively in Avena oat roots and have been implicated in the resistance of Avena seedlings to the fungal soil pathogen Gaeumannomyces graminis var. tritici, the causal agent of `take-all' disease of wheat and barley. The pentacyclic triterpenoid part of the avenacins, in common with the tetracyclic triterpenoid ring system of the phytosterols and their conjugates, is formed from mevalonic acid by way of isopentenyl diphosphate, farnesyl diphosphate and 2,3-oxidosqualene. The avenacin and phytosterol pathways then diverge with the cyclization of (3S)-2,3-epoxy-2,3-dihydrosqualene to form the β-amyrin needed for avenacin biosynthesis and the cycloartenol needed for phytosterol biosynthesis. The formation of avenacin from β-amyrin requires: (i) extensive oxyfunctionalization of the pentacyclic triterpenoid nucleus of b- amyrin, (ii) esterification of the partly or fully functionalized β-amyrin nucleus with either N-methylanthranilic acid, avenacin A-1 and B-1 or benzoic acid avenacin A-2 and B-2 [PMID 10872206].
